One subsystem of AGORA2 Finegoldia magna BVS033A4, a genome-scale metabolic model of Finegoldia magna BVS033A4, version 2.01: 4 reactions and 7 genes.

1. Alanyl Aminopeptidase (Cys-Gly), EC 3.4.11.1, 3.4.11.2, 3.4.11.23, 3.4.13.-, 3.4.13.18
   L-cysteinylglycine + Water -> L-cysteine + Glycine  (cytosol)
   Genes: HMPREF9289_RS02125 or (HMPREF9289_RS00730 or HMPREF9289_RS08190 or HMPREF9289_RS07755 or HMPREF9289_RS07970)

2. Gamma-Glutamylcysteine Synthetase, EC 6.3.2.2
   ATP + L-cysteine + L-glutamate -> ADP + gamma-L-Glutamyl-L-cysteine + proton + hydrogenphosphate  (cytosol)
   Genes: HMPREF9289_RS08380

3. Gamma-glutamyltransferase, EC 2.3.2.2
   L-cysteinylglycine + L-glutamate -> Reduced glutathione + Water  (cytosol)

4. Glutathione Peroxidase, EC 1.11.1.9
   2 Reduced glutathione + Hydrogen peroxide -> Oxidized glutathione + 2 Water  (cytosol)
   Genes: HMPREF9289_RS09150

Subsystem: Glutathione metabolism